One subsystem of Gut microbiome atlas model msp_1010, a genome-scale metabolic model of unclassified Lachnospiraceae (metagenomic species pangenome msp_1010): 4 reactions.
The model file names no subsystems; reactions are grouped by the subsystem or pathway that their identifiers have in BiGG, VMH, KEGG or MetaCyc, so a group may be only a fragment of its pathway.

1. Taurocholate amidohydrolase, EC 3.5.1.24
   H2O + Taurocholate <=> Taurine + Cholate  (cytosol)

2. chenodeoxycholoyltaurine amidohydrolase, EC 3.5.1.24, 3.5.1.74
   H2O + Taurochenodeoxycholate <=> Taurine + Chenodiol  (cytosol)

3. Glycochenodeoxycholate amidohydrolase, EC 3.5.1.24
   H2O + Glycochenodeoxycholate <=> Glycine + Chenodiol  (cytosol)

4. Glycocholate amidohydrolase, EC 3.5.1.24
   H2O + Glycocholate <=> Glycine + Cholate  (cytosol)

Subsystem: Primary bile acid biosynthesis